Bacterial invasion of epithelial cells - Schizophyllum commune
KEGG pathway scm05100
Organism: Schizophyllum commune (Eukaryotes > Fungi > Basidiomycetes > Agaricomycetes)
Projected from a reference pathway through KEGG orthologs, so not all of it need apply to this organism.
Class: Human Diseases > Infectious disease: bacterial

Many pathogenic bacteria can invade phagocytic and non-phagocytic cells and colonize them intracellularly, then become disseminated to other cells. Invasive bacteria induce their own uptake by non-phagocytic host cells (e.g. epithelial cells) using two mechanisms referred to as zipper model and trigger model. Listeria, Staphylococcus, Streptococcus, and Yersinia are examples of bacteria that enter using the zipper model. These bacteria express proteins on their surfaces that interact with cellular receptors, initiating signalling cascades that result in close apposition of the cellular membrane around the entering bacteria. Shigella and Salmonella are the examples of bacteria entering cells using the trigger model. These bacteria use type III secretion systems to inject protein effectors that interact with the actin cytoskeleton.

Interactions and regulation (reference wiring, genes placed by orthology)
* Key: -> activation, -| inhibition, => induced expression, =| repressed expression, --- binding, -+- dissociation, ..> indirect effect, -/- lost interaction, ... state change.
* SCHCODRAFT_02604486 -> SCHCODRAFT_02317293
* SCHCODRAFT_02317293 -> SCHCODRAFT_02537098 group (SCHCODRAFT_02537098, SCHCODRAFT_02626504, SCHCODRAFT_02194776, SCHCODRAFT_02634318, SCHCODRAFT_02623272, SCHCODRAFT_02608202, SCHCODRAFT_02618422)

Genes
* SCHCODRAFT_02604486 (SCHCO_02604486): small GTPase Cdc42 [K04393]
* SCHCODRAFT_02611241 (SCHCO_02611241): small GTPase rac1p [K04392]
* SCHCODRAFT_02317293 (SCHCO_02317293): uncharacterized protein [K23612]
* SCHCODRAFT_02537098 (SCHCO_02537098): Actin/actin-like protein [K17260]
* SCHCODRAFT_02626504 (SCHCO_02626504): Actin/actin-like protein [K18584]
* SCHCODRAFT_02608202 (SCHCO_02608202): actin-related protein 2/3 complex, subunit 1 [K05757]
* SCHCODRAFT_02618422 (SCHCO_02618422): P34-Arc-domain-containing protein [K05758]
* SCHCODRAFT_02623272 (SCHCO_02623272): actin-related protein ARPC3 [K05756]
* SCHCODRAFT_02634318 (SCHCO_02634318): actin-related protein ARPC3 [K05755]
* SCHCODRAFT_02194776 (SCHCO_02194776): ARP2/3 complex 16 kDa subunit (p16-Arc) [K05754]
* SCHCODRAFT_02608223 (SCHCO_02608223): cell division/GTP binding protein [K16938]
* SCHCODRAFT_02618183 (SCHCO_02618183): clathrin heavy chain [K04646]
* SCHCODRAFT_02610320 (SCHCO_02610320): mitotic spindle checkpoint HORMA domain-containing protein [K13728]
* SCHCODRAFT_02619248 (SCHCO_02619248): uncharacterized protein [K12366]
* SCHCODRAFT_02613726 (SCHCO_02613726): uncharacterized protein [K04513]
